Pathway: Naphthalene degradation - Francisella tularensis subsp. novicida U112
KEGG pathway ftn00626
Organism: Francisella tularensis subsp. novicida U112 (Prokaryotes > Bacteria > other Gammaproteobacteria > Francisella)
Genes are placed on KEGG's reference pathway by orthology. The organism may not use every step.
Class: Metabolism > Xenobiotics biodegradation and metabolism

## Reactions
  1-Hydroxymethylnaphthalene => 1-Naphthaldehyde. 1-Hydroxymethylnaphthalene + NAD+ <=> 1-Naphthaldehyde + NADH + H+ (R06917, EC 1.1.1.1). Catalysed by S-(hydroxymethyl)glutathione dehydrogenase / alcohol dehydrogenase: adhC (FTN_0409).
  (2-Naphthyl)methanol => 2-Naphthaldehyde. (2-Naphthyl)methanol + NAD+ <=> 2-Naphthaldehyde + NADH + H+ (R06927, EC 1.1.1.1). Catalysed by S-(hydroxymethyl)glutathione dehydrogenase / alcohol dehydrogenase: adhC.
